Organism: Schizosaccharomyces cryophilus OY26. Proteins placed by automatic annotation (unreviewed entries).

Sub-pathway: lanosterol from farnesyl diphosphate
Step 1 of 3: squalene synthase (EC 2.5.1.21). Genes: SPOG_04185 (S9W2M4)
  2 (2E,6E)-farnesyl diphosphate + NADH + H(+) = squalene + 2 diphosphate + NAD(+) [RHEA:32299]
  2 (2E,6E)-farnesyl diphosphate + NADPH + H(+) = squalene + 2 diphosphate + NADP(+) [RHEA:32295]
Step 2 of 3: squalene monooxygenase (EC 1.14.14.17). Genes: SPOG_04174 (S9XAV2)
  squalene + reduced [NADPH--hemoprotein reductase] + O2 = (S)-2,3-epoxysqualene + oxidized [NADPH--hemoprotein reductase] + H2O + H(+) [RHEA:25282]

Pathway: lanosterol biosynthesis (terpene metabolism) in Schizosaccharomyces cryophilus OY26.
